Organism: Salmonirosea aquatica. Proteins placed by automatic annotation (unreviewed entries).

Member: acyl phosphate:glycerol-3-phosphate acyltransferase (EC 2.3.1.275). Genes: plsY (GBK04_13155, A0A7C9BI29)
  an acyl phosphate + sn-glycerol 3-phosphate = a 1-acyl-sn-glycero-3-phosphate + phosphate [RHEA:34075]

Pathway: phospholipid metabolism (lipid metabolism) in Salmonirosea aquatica.
